AMP biosynthesis via de novo pathway in Bacillus anthracis

Class: Purine metabolism. Proteins placed by automatic annotation (unreviewed entries).

Sub-pathway: AMP from IMP
Step 2 of 2: adenylosuccinate lyase (EC 4.3.2.2). Genes: purB (GBAA_0290, A0A6L8PR48)
  N(6)-(1,2-dicarboxyethyl)-AMP = fumarate + AMP [RHEA:16853]
  (2S)-2-[5-amino-1-(5-phospho-beta-D-ribosyl)imidazole-4-carboxamido]succinate = 5-amino-1-(5-phospho-beta-D-ribosyl)imidazole-4-carboxamide + fumarate [RHEA:23920]
Step 2 of 2: adenylosuccinate lyase (EC 4.3.2.2). Genes: purB (BA_0290, A0A1J9V2D2)
  (2S)-2-[5-amino-1-(5-phospho-beta-D-ribosyl)imidazole-4-carboxamido]succinate = 5-amino-1-(5-phospho-beta-D-ribosyl)imidazole-4-carboxamide + fumarate [RHEA:23920]
  N(6)-(1,2-dicarboxyethyl)-AMP = fumarate + AMP [RHEA:16853]
